# Thiamine metabolism - Halomonas qaidamensis
KEGG pathway hqd00730
Organism: Halomonas qaidamensis (Prokaryotes > Bacteria > other Gammaproteobacteria > Halomonas)
Genes are placed on KEGG's reference pathway by orthology. The organism may not use every step.
Class: Metabolism > Metabolism of cofactors and vitamins

## Thiamine salvage pathway, HMP/HET => TMP (module M00899, complete in this genome)
(1) 5-(2-Hydroxyethyl)-4-methylthiazole => 4-Methyl-5-(2-phosphooxyethyl)thiazole. ATP + 5-(2-Hydroxyethyl)-4-methylthiazole <=> ADP + 4-Methyl-5-(2-phosphooxyethyl)thiazole (R04448, EC 2.7.1.50). Catalysed by hydroxyethylthiazole kinase: thiM (K1Y77_01065).
(2) New starting compound: 4-Amino-5-hydroxymethyl-2-methylpyrimidine => 4-Amino-2-methyl-5-(phosphooxymethyl)pyrimidine. ATP + 4-Amino-5-hydroxymethyl-2-methylpyrimidine <=> ADP + 4-Amino-2-methyl-5-(phosphooxymethyl)pyrimidine (R03471, EC 2.7.1.49). Catalysed by hydroxymethylpyrimidine/phosphomethylpyrimidine kinase: thiD (K1Y77_16445), K1Y77_16935.
(3) 4-Amino-2-methyl-5-(phosphooxymethyl)pyrimidine => 4-Amino-5-hydroxymethyl-2-methylpyrimidine diphosphate. ATP + 4-Amino-2-methyl-5-(phosphooxymethyl)pyrimidine <=> ADP + 4-Amino-5-hydroxymethyl-2-methylpyrimidine diphosphate (R04509, EC 2.7.4.7). Catalysed by hydroxymethylpyrimidine/phosphomethylpyrimidine kinase: thiD, K1Y77_16935.
(4) 4-Amino-5-hydroxymethyl-2-methylpyrimidine diphosphate + 4-Methyl-5-(2-phosphooxyethyl)thiazole => Thiamin monophosphate. 4-Amino-5-hydroxymethyl-2-methylpyrimidine diphosphate + 4-Methyl-5-(2-phosphooxyethyl)thiazole <=> Diphosphate + Thiamin monophosphate (R03223, EC 2.5.1.3). Catalysed by thiamine-phosphate pyrophosphorylase: thiE (K1Y77_01060).

## Thiamine biosynthesis, prokaryotes, AIR (+ DXP/glycine) => TMP/TPP (module M00895, partly present)
(1) Sulfur-carrier protein => Adenylyl-[sulfur-carrier protein]. Reaction R07459. No gene is listed for this step.
(2) Adenylyl-[sulfur-carrier protein] => Thiocarboxy-[sulfur-carrier protein]. Reaction R07461. No gene is listed for this step.
(3) New starting compound: Glycine => Iminoglycine. Glycine + Oxygen <=> Iminoglycine + Hydrogen peroxide (R07463, EC 1.4.3.19). Catalysed by glycine oxidase: thiO (K1Y77_02355).
(4) 1-Deoxy-D-xylulose 5-phosphate + Iminoglycine + Thiocarboxy-[sulfur-carrier protein] => 2-[(2R,5Z)-2-Carboxy-4-methylthiazol-5(2H)-ylidene]ethyl phosphate. 1-Deoxy-D-xylulose 5-phosphate + Iminoglycine + Thiocarboxy-[sulfur-carrier protein] <=> 2-[(2R,5Z)-2-Carboxy-4-methylthiazol-5(2H)-ylidene]ethyl phosphate + Sulfur-carrier protein + 2 H2O (R10247, EC 2.8.1.10). Catalysed by thiazole synthase: K1Y77_16360.
(5) 2-[(2R,5Z)-2-Carboxy-4-methylthiazol-5(2H)-ylidene]ethyl phosphate => 2-(2-Carboxy-4-methylthiazol-5-yl)ethyl phosphate. Reaction R09977. No gene is listed for this step.
(6) New starting compound: Aminoimidazole ribotide => 4-Amino-2-methyl-5-(phosphooxymethyl)pyrimidine. Aminoimidazole ribotide + S-Adenosyl-L-methionine <=> 4-Amino-2-methyl-5-(phosphooxymethyl)pyrimidine + 5'-Deoxyadenosine + L-Methionine + Formate + CO (R03472, EC 4.1.99.17). Catalysed by phosphomethylpyrimidine synthase: thiC (K1Y77_04395).
(7) 4-Amino-2-methyl-5-(phosphooxymethyl)pyrimidine => 4-Amino-5-hydroxymethyl-2-methylpyrimidine diphosphate. Reaction R04509 (thiD, K1Y77_16935), as in step 3 of module M00899.
(8) 4-Amino-5-hydroxymethyl-2-methylpyrimidine diphosphate + 2-(2-Carboxy-4-methylthiazol-5-yl)ethyl phosphate => Thiamin monophosphate. 4-Amino-5-hydroxymethyl-2-methylpyrimidine diphosphate + 2-(2-Carboxy-4-methylthiazol-5-yl)ethyl phosphate <=> Thiamin monophosphate + Diphosphate + CO2 (R10712, EC 2.5.1.3). Catalysed by thiamine-phosphate pyrophosphorylase: thiE.
(9) Thiamin monophosphate => Thiamin diphosphate. ATP + Thiamin monophosphate <=> ADP + Thiamin diphosphate (R00617, EC 2.7.4.16). Catalysed by thiamine-monophosphate kinase: thiL (K1Y77_11470).

## Further reactions
- Thiamin monophosphate => Thiamine. Thiamin monophosphate + H2O <=> Thiamine + Orthophosphate (R02135, EC 3.1.3.100). Catalysed by ribosome biogenesis GTPase / thiamine phosphate phosphatase: rsgA (K1Y77_10445).
- Thiamin diphosphate => Thiamin monophosphate. Thiamin diphosphate + H2O <=> Thiamin monophosphate + Orthophosphate (R00615, EC 3.6.1.-). Catalysed by ribosome biogenesis GTPase / thiamine phosphate phosphatase: rsgA.
- Thiamin diphosphate => Thiamin triphosphate. Thiamin diphosphate + ADP <=> Thiamin triphosphate + AMP (R11319, EC 2.7.4.3). Catalysed by adenylate kinase: adk (K1Y77_13605).
- Thiamine => 4-Amino-5-hydroxymethyl-2-methylpyrimidine + 5-(2-Hydroxyethyl)-4-methylthiazole. Thiamine + H2O <=> 4-Amino-5-hydroxymethyl-2-methylpyrimidine + 5-(2-Hydroxyethyl)-4-methylthiazole + H+ (R02133, EC 3.5.99.2). Catalysed by thiaminase (transcriptional activator TenA): tenA (K1Y77_04400).
- 4-Amino-5-aminomethyl-2-methylpyrimidine => 4-Amino-5-hydroxymethyl-2-methylpyrimidine. 4-Amino-5-aminomethyl-2-methylpyrimidine + H2O <=> 4-Amino-5-hydroxymethyl-2-methylpyrimidine + Ammonia (R09993, EC 3.5.99.2). Catalysed by thiaminase (transcriptional activator TenA): tenA.
- D-Glyceraldehyde 3-phosphate + Pyruvate => 1-Deoxy-D-xylulose 5-phosphate. Pyruvate + D-Glyceraldehyde 3-phosphate <=> 1-Deoxy-D-xylulose 5-phosphate + CO2 (R05636, EC 2.2.1.7). Catalysed by 1-deoxy-D-xylulose-5-phosphate synthase: dxs (K1Y77_15360).
- [Enzyme]-cysteine + L-Cysteine => [Enzyme]-S-sulfanylcysteine. [Enzyme]-cysteine + L-Cysteine <=> [Enzyme]-S-sulfanylcysteine + L-Alanine (R07460, EC 2.8.1.7). Catalysed by cysteine desulfurase: K1Y77_03190.

## Modules complete in this genome
- Thiamine salvage pathway, HMP/HET => TMP (M00899)
